Pentose phosphate pathway in Brunnivagina elsteri CCALA 953

Class: Carbohydrate degradation. Proteins placed by automatic annotation (unreviewed entries).

Sub-pathway: D-ribose 5-phosphate from D-ribulose 5-phosphate (non-oxidative stage)
Step 1 of 1: ribose-5-phosphate isomerase (EC 5.3.1.6). Genes: rpiA (CK510_24955, A0A2A2TDB6)
  aldehydo-D-ribose 5-phosphate = D-ribulose 5-phosphate [RHEA:14657]

Sub-pathway: D-glyceraldehyde 3-phosphate and beta-D-fructose 6-phosphate from D-ribose 5-phosphate and D-xylulose 5-phosphate (non-oxidative stage)
Step 2 of 3: transaldolase (EC 2.2.1.2). Genes: tal (CK510_28020, A0A2A2TAY3)
  D-sedoheptulose 7-phosphate + D-glyceraldehyde 3-phosphate = D-erythrose 4-phosphate + beta-D-fructose 6-phosphate [RHEA:17053]

Sub-pathway: D-ribulose 5-phosphate from D-glucose 6-phosphate (oxidative stage)
Step 1 of 3: glucose-6-phosphate dehydrogenase (NADP(+)) (EC 1.1.1.49); glucose-6-phosphate dehydrogenase [NAD(P)(+)] (EC 1.1.1.363). Genes: zwf (CK510_02515, A0A2A2TP16)
  D-glucose 6-phosphate + NADP(+) = 6-phospho-D-glucono-1,5-lactone + NADPH + H(+) [RHEA:15841]
Step 2 of 3: 6-phosphogluconolactonase (EC 3.1.1.31). Genes: pgl (CK510_11700, A0A2A2TJE7)
  6-phospho-D-glucono-1,5-lactone + H2O = 6-phospho-D-gluconate + H(+) [RHEA:12556]
Step 3 of 3: phosphogluconate dehydrogenase (NADP(+)-dependent, decarboxylating) (EC 1.1.1.44). Genes: CK510_15570 (A0A2A2THE3)
  6-phospho-D-gluconate + NADP(+) = D-ribulose 5-phosphate + CO2 + NADPH [RHEA:10116]
